Pathway: Drug metabolism - cytochrome P450 - Sinocyclocheilus rhinocerous
KEGG pathway srx00982
Organism: Sinocyclocheilus rhinocerous (Eukaryotes > Animals > Fishes > Cypriniformes)
Projected from a reference pathway through KEGG orthologs, so not all of it need apply to this organism.
Class: Metabolism > Xenobiotics biodegradation and metabolism

## Reactions
  Morphine (BAN) => Morphine-3-glucuronide. Morphine + UDP-glucuronate <=> Morphine-3-glucuronide + UDP (R08262, EC 2.4.1.17). Catalysed by glucuronosyltransferase: 107709391, 107714140, 107720327, ugt5d1 (107720577), 107723313, 107725071, 107725113, 107728043, 107728060, 107732349, 107737220, 107738533, 107739983, 107742408, 107751125, ugt5g1 (107753960), 107755303.
  Morphine (BAN) => Morphine-6-glucuronide. Morphine + UDP-glucuronate <=> Morphine-6-glucuronide + UDP (R08263, EC 2.4.1.17). Catalysed by glucuronosyltransferase: 107709391, 107714140, 107720327, ugt5d1, 107723313, 107725071, 107725113, 107728043, 107728060, 107732349, 107737220, 107738533, 107739983, 107742408, 107751125, ugt5g1, 107755303.
  Codeine (USP) => Codeine-6-glucuronide. UDP-glucuronate + Codeine <=> UDP + Codeine-6-glucuronide (R08261, EC 2.4.1.17). Catalysed by glucuronosyltransferase: 107709391, 107714140, 107720327, ugt5d1, 107723313, 107725071, 107725113, 107728043, 107728060, 107732349, 107737220, 107738533, 107739983, 107742408, 107751125, ugt5g1, 107755303.
  Tamoxifen (INN) => Tamoxifen N-oxide. Tamoxifen + Oxygen + NADPH + H+ <=> Tamoxifen N-oxide + NADP+ + H2O (R08266, EC 1.14.13.8). Catalysed by dimethylaniline monooxygenase (N-oxide forming) / hypotaurine monooxygenase: 107712865, 107733811, 107733812, 107733821.
  Aldophosphamide => 4-Glutathionyl cyclophosphamide. Aldophosphamide + Glutathione <=> 4-Glutathionyl cyclophosphamide + H2O (R08280, EC 2.5.1.18). Catalysed by glutathione S-transferase: 107707815, 107711839, 107712288, 107714765, 107714766, 107719376, 107720698, gstt2 (107723300), 107723302, 107724878, 107725525, 107725529, 107726960, 107726961, gstm.3 (107731161), 107734005, mgst3b (107734273), gstt1b (107736938), 107737872, 107743609, 107743610, mgst3a (107745893), 107751415, mgst2 (107756475), mgst1.1 (107757263), mgst1.2 (107757264); glutathione S-transferase kappa 1: 107716830, 107716832, 107727779; glutathione S-transferase P: 107710458, 107715170.
  Aldophosphamide => Alcophosphamide. Aldophosphamide + NADH + H+ <=> Alcophosphamide + NAD+ (R08281, EC 1.1.1.1). Catalysed by S-(hydroxymethyl)glutathione dehydrogenase / alcohol dehydrogenase: 107723801, 107730660, 107733735, adh5l (107740110), adh8b (107747567), 107747568, 107756510.
  Aldophosphamide => Carboxyphosphamide. Aldophosphamide + NAD+ + H2O <=> Carboxyphosphamide + NADH + H+ (R08282, EC 1.2.1.5). Catalysed by aldehyde dehydrogenase (NAD(P)+): aldh3b1 (107724427).
  Aldophosphamide => Carboxyphosphamide. Aldophosphamide + NADP+ + H2O <=> Carboxyphosphamide + NADPH + H+ (R08283, EC 1.2.1.5). Catalysed by aldehyde dehydrogenase (NAD(P)+): aldh3b1.
  2-Phenyl-1,3-propanediol monocarbamate => 3-Carbamoyl-2-phenylpropionaldehyde. 2-Phenyl-1,3-propanediol monocarbamate + NAD+ <=> 3-Carbamoyl-2-phenylpropionaldehyde + NADH + H+ (R08306, EC 1.1.1.1). Catalysed by S-(hydroxymethyl)glutathione dehydrogenase / alcohol dehydrogenase: 107723801, 107730660, 107733735, adh5l, adh8b, 107747568, 107756510.
  3-Carbamoyl-2-phenylpropionaldehyde => 3-Carbamoyl-2-phenylpropionic acid. 3-Carbamoyl-2-phenylpropionaldehyde + NAD+ + H2O <=> 3-Carbamoyl-2-phenylpropionic acid + NADH + H+ (R08307, EC 1.2.1.5). Catalysed by aldehyde dehydrogenase (NAD(P)+): aldh3b1.
  4-Hydroxy-5-phenyltetrahydro-1,3-oxazin-2-one => 5-Phenyl-1,3-oxazinane-2,4-dione. 4-Hydroxy-5-phenyltetrahydro-1,3-oxazin-2-one + NAD+ <=> 5-Phenyl-1,3-oxazinane-2,4-dione + NADH + H+ (R08310, EC 1.1.1.1). Catalysed by S-(hydroxymethyl)glutathione dehydrogenase / alcohol dehydrogenase: 107723801, 107730660, 107733735, adh5l, adh8b, 107747568, 107756510.
  Didemethylcitalopram => Citalopram aldehyde. Didemethylcitalopram + H2O + Oxygen <=> Citalopram aldehyde + Ammonia + Hydrogen peroxide (R08348, EC 1.4.3.4). Catalysed by monoamine oxidase: 107720686, 107730423, maoa (107748155), 107756728.
  Citalopram aldehyde => Citalopram propionic acid. Citalopram aldehyde + H2O + Oxygen <=> Citalopram propionic acid + Hydrogen peroxide (R08349, EC 1.2.3.1). Catalysed by aldehyde oxidase: 107739315, aox6 (107739343).
  Demethylcitalopram => Citalopram aldehyde. Demethylcitalopram + Oxygen + H2O <=> Citalopram aldehyde + Methylamine + Hydrogen peroxide (R08347, EC 1.4.3.4). Catalysed by monoamine oxidase: 107720686, 107730423, maoa, 107756728.
  Citalopram (USP/INN) => Citalopram aldehyde. Citalopram + Oxygen + H2O <=> Citalopram aldehyde + Dimethylamine + Hydrogen peroxide (R08346, EC 1.4.3.4). Catalysed by monoamine oxidase: 107720686, 107730423, maoa, 107756728.
